MapMan bin: RNA processing > organelle machinery > pre-mRNA splicing > mitochondrial RNA splicing > splicing factor (CFM9)
Species: Calamus simplicifolius
Database: MapMan bin assignment (PLAZA 5.0)
Identifier: 16.11.4.2.7
Parent bin: RNA processing > organelle machinery > pre-mRNA splicing > mitochondrial RNA splicing

Genes assigned to this bin (1):
- CALSI_Maker00012490
